Pathway: Tyrosine metabolism - Hippoglossus stenolepis (Pacific halibut)
KEGG pathway hsp00350
Organism: Hippoglossus stenolepis (Pacific halibut) (Eukaryotes > Animals > Fishes > other Teleostei)
The steps and any description are KEGG's general ones. This genome's genes are matched to them by orthology.
Class: Metabolism > Amino acid metabolism

## Tyrosine degradation, tyrosine => homogentisate (module M00044, complete in this genome)
1) L-Tyrosine => 3-(4-Hydroxyphenyl)pyruvate. L-Tyrosine + 2-Oxoglutarate <=> 3-(4-Hydroxyphenyl)pyruvate + L-Glutamate (R00734, EC 2.6.1.1, 2.6.1.5). Catalysed by tyrosine aminotransferase: tat (118109835); aspartate aminotransferase, cytoplasmic: got1l1 (118115303), 118098956, got1 (118119402); aspartate aminotransferase, mitochondrial: 118107235. Alternatively: L-Tyrosine + H2O + Oxygen <=> 3-(4-Hydroxyphenyl)pyruvate + Ammonia + Hydrogen peroxide (R00729, EC 1.4.3.2). Catalysed by L-amino-acid oxidase: il4i1 (118106035), 118102865, 118102964, 118102969.
2) 3-(4-Hydroxyphenyl)pyruvate => Homogentisate. 3-(4-Hydroxyphenyl)pyruvate + Oxygen <=> Homogentisate + CO2 (R02521, EC 1.13.11.27). Catalysed by 4-hydroxyphenylpyruvate dioxygenase: hpdb (118115633), hpda (118122169).
3) Homogentisate => 4-Maleylacetoacetate. Homogentisate + Oxygen <=> 4-Maleylacetoacetate (R02519, EC 1.13.11.5). Catalysed by homogentisate 1,2-dioxygenase: hgd (118098838).
4) 4-Maleylacetoacetate <=> 4-Fumarylacetoacetate (R03181, EC 5.2.1.2). Catalysed by maleylacetoacetate isomerase: gstz1 (118116850).
5) 4-Fumarylacetoacetate => Acetoacetate + Fumarate. Acetoacetate + Fumarate <=> 4-Fumarylacetoacetate + H2O (R01364, EC 3.7.1.2). Catalysed by fumarylacetoacetase: fah (118112993).

## Catecholamine biosynthesis, tyrosine => dopamine => noradrenaline => adrenaline (module M00042, complete in this genome)
1) L-Tyrosine => 3,4-Dihydroxy-L-phenylalanine. L-Tyrosine + Oxygen <=> 3,4-Dihydroxy-L-phenylalanine + H2O (R00731, EC 1.14.18.1). Catalysed by tyrosinase: tyr (118106457), 118122668. Alternatively: Tetrahydrobiopterin + L-Tyrosine + Oxygen <=> 3,4-Dihydroxy-L-phenylalanine + Dihydrobiopterin + H2O (R01815, EC 1.14.16.2). Catalysed by tyrosine 3-monooxygenase: th2 (118101559), th (118109722).
2) 3,4-Dihydroxy-L-phenylalanine => Dopamine. 3,4-Dihydroxy-L-phenylalanine <=> Dopamine + CO2 (R02080, EC 4.1.1.28). Catalysed by aromatic-L-amino-acid/L-tryptophan decarboxylase: ddc (118114386).
3) Dopamine => L-Noradrenaline. Dopamine + 2 Ascorbate + Oxygen <=> L-Noradrenaline + 2 Monodehydroascorbate + H2O (R02535, EC 1.14.17.1). Catalysed by dopamine beta-monooxygenase: dbh (118125929).
4) L-Noradrenaline => L-Adrenaline. S-Adenosyl-L-methionine + L-Noradrenaline <=> S-Adenosyl-L-homocysteine + L-Adrenaline (R02533, EC 2.1.1.28). Catalysed by phenylethanolamine N-methyltransferase: 118100870.

## Thyroid hormone biosynthesis, tyrosine => triiodothyronine/thyroxine (module M00043, complete in this genome)
1) L-Tyrosine => 3-Iodo-L-tyrosine. Hydroiodic acid + 3-Iodo-L-tyrosine <=> Iodine + L-Tyrosine (R03539, EC 1.11.1.8). Catalysed by thyroid peroxidase: epx (118109462), tpo (118116664).
2) 3-Iodo-L-tyrosine => 3,5-Diiodo-L-tyrosine. Hydroiodic acid + 3,5-Diiodo-L-tyrosine <=> 3-Iodo-L-tyrosine + Iodine (R03973, EC 1.11.1.8). Catalysed by thyroid peroxidase: epx, tpo.
3) 3,5-Diiodo-L-tyrosine => Triiodothyronine. 3-Iodo-L-tyrosine + 3,5-Diiodo-L-tyrosine + Hydrogen peroxide <=> Triiodothyronine + Dehydroalanine + 2 H2O (R03953, EC 1.11.1.8). Catalysed by thyroid peroxidase: epx, tpo.
4) From the product of step 2: 3,5-Diiodo-L-tyrosine => Thyroxine. 2 3,5-Diiodo-L-tyrosine + Hydrogen peroxide <=> Thyroxine + Dehydroalanine + 2 H2O (R03208, EC 1.11.1.8). Catalysed by thyroid peroxidase: epx, tpo.

## Further reactions
3,4-Dihydroxyphenylacetaldehyde => 3,4-Dihydroxyphenylacetate. 3,4-Dihydroxyphenylacetaldehyde + NAD+ + H2O <=> 3,4-Dihydroxyphenylacetate + NADH + H+ (R03300, EC 1.2.1.5). Catalysed by aldehyde dehydrogenase (NAD(P)+): aldh3b4 (118114869), aldh3b1 (118123126).
3,4-Dihydroxyphenylacetate => Homovanillate. S-Adenosyl-L-methionine + 3,4-Dihydroxyphenylacetate <=> S-Adenosyl-L-homocysteine + Homovanillate (R03304, EC 2.1.1.6). Catalysed by catechol O-methyltransferase: tomt (118105917), comtb (118104800), 118112368.
3,4-Dihydroxyphenylacetaldehyde => 3,4-Dihydroxyphenylacetate. 3,4-Dihydroxyphenylacetaldehyde + NADP+ + H2O <=> 3,4-Dihydroxyphenylacetate + NADPH + H+ (R03302, EC 1.2.1.5). Catalysed by aldehyde dehydrogenase (NAD(P)+): aldh3b4, aldh3b1.
L-Dopachrome <=> 5,6-Dihydroxyindole-2-carboxylate (R03673, EC 5.3.3.12). Catalysed by dopachrome tautomerase: dct (118120408).
5,6-Dihydroxyindole-2-carboxylate => 5,6-Indolequinone-2-carboxylic acid. 2 5,6-Dihydroxyindole-2-carboxylate + Oxygen <=> 2 5,6-Indolequinone-2-carboxylic acid + 2 H2O (R08965, EC 1.14.18.-). Catalysed by tyrosinase-related protein 1: tyrp1b (118115124), 118102774.
5,6-Dihydroxyindole => Indole-5,6-quinone. 2 5,6-Dihydroxyindole + Oxygen <=> 2 Indole-5,6-quinone + 2 H2O (R04884, EC 1.14.18.1). Catalysed by tyrosinase: tyr, 118122668.
L-Tyrosine => Tyramine. L-Tyrosine <=> Tyramine + CO2 (R00736, EC 4.1.1.28). Catalysed by aromatic-L-amino-acid/L-tryptophan decarboxylase: ddc.
Tyramine => 4-Hydroxyphenylacetaldehyde. Tyramine + H2O + Oxygen <=> 4-Hydroxyphenylacetaldehyde + Ammonia + Hydrogen peroxide (R02382, EC 1.4.3.21, 1.4.3.4). Catalysed by monoamine oxidase: maoa (118120076), si:ch211-127i16.2 (118125703); primary-amine oxidase: aoc2 (118123745).
4-Hydroxyphenylacetaldehyde <=> 4-Hydroxyphenylacetate. 4-Hydroxyphenylacetaldehyde + NAD+ + H2O <=> 4-Hydroxyphenylacetate + NADH + H+ (R02695, EC 1.2.1.5). Catalysed by aldehyde dehydrogenase (NAD(P)+): aldh3b4, aldh3b1.
3-Fumarylpyruvate => Pyruvate + Fumarate. 3-Fumarylpyruvate + H2O <=> Fumarate + Pyruvate (R01085, EC 3.7.1.5). Catalysed by acylpyruvate hydrolase: fahd1 (118123424).
Gentisate aldehyde => 2,5-Dihydroxybenzoate. 2,5-Dihydroxybenzoate + Hydrogen peroxide <=> Gentisate aldehyde + Oxygen + H2O (R02657, EC 1.2.3.1). Catalysed by aldehyde oxidase: aox6 (118103339), aox5 (118103344).
4-Hydroxyphenylacetaldehyde <=> 4-Hydroxyphenylacetate. 4-Hydroxyphenylacetaldehyde + NADP+ + H2O <=> 4-Hydroxyphenylacetate + NADPH + H+ (R02697, EC 1.2.1.5). Catalysed by aldehyde dehydrogenase (NAD(P)+): aldh3b4, aldh3b1.
L-Tyrosine => Dopaquinone. 3,4-Dihydroxy-L-phenylalanine + L-Tyrosine + Oxygen <=> Dopaquinone + 3,4-Dihydroxy-L-phenylalanine + H2O (R02078, EC 1.14.18.1). Catalysed by tyrosinase: tyr, 118122668.
3-(4-Hydroxyphenyl)pyruvate <=> 2-Hydroxy-3-(4-hydroxyphenyl)propenoate (R03342, EC 5.3.2.1). Catalysed by phenylpyruvate tautomerase: mif (118112085).
Dopamine => 3,4-Dihydroxyphenylacetaldehyde. Dopamine + H2O + Oxygen <=> 3,4-Dihydroxyphenylacetaldehyde + Ammonia + Hydrogen peroxide (R04300, EC 1.4.3.21, 1.4.3.4). Catalysed by monoamine oxidase: maoa, si:ch211-127i16.2; primary-amine oxidase: aoc2.
Dopamine => 3-Methoxytyramine. S-Adenosyl-L-methionine + Dopamine <=> S-Adenosyl-L-homocysteine + 3-Methoxytyramine (R04301, EC 2.1.1.6). Catalysed by catechol O-methyltransferase: tomt, comtb, 118112368.
3-Methoxytyramine => 3-Methoxy-4-hydroxyphenylacetaldehyde. 3-Methoxytyramine + H2O + Oxygen <=> 3-Methoxy-4-hydroxyphenylacetaldehyde + Hydrogen peroxide + Ammonia (R04890, EC 1.4.3.4). Catalysed by monoamine oxidase: maoa, si:ch211-127i16.2.
3-Methoxy-4-hydroxyphenylacetaldehyde => Homovanillate. 3-Methoxy-4-hydroxyphenylacetaldehyde + NAD+ + H2O <=> Homovanillate + NADH + H+ (R04888, EC 1.2.1.5). Catalysed by aldehyde dehydrogenase (NAD(P)+): aldh3b4, aldh3b1.
3-Methoxy-4-hydroxyphenylacetaldehyde => Homovanillate. 3-Methoxy-4-hydroxyphenylacetaldehyde + NADP+ + H2O <=> Homovanillate + NADPH + H+ (R04889, EC 1.2.1.5). Catalysed by aldehyde dehydrogenase (NAD(P)+): aldh3b4, aldh3b1.
L-Noradrenaline => 3,4-Dihydroxymandelaldehyde. L-Noradrenaline + H2O + Oxygen <=> 3,4-Dihydroxymandelaldehyde + Ammonia + Hydrogen peroxide (R02532, EC 1.4.3.4). Catalysed by monoamine oxidase: maoa, si:ch211-127i16.2.
3,4-Dihydroxymandelaldehyde <=> 3,4-Dihydroxymandelate. 3,4-Dihydroxymandelaldehyde + NAD+ + H2O <=> 3,4-Dihydroxymandelate + NADH + H+ (R04882, EC 1.2.1.5). Catalysed by aldehyde dehydrogenase (NAD(P)+): aldh3b4, aldh3b1.
3,4-Dihydroxymandelate <=> 3-Methoxy-4-hydroxymandelate. S-Adenosyl-L-methionine + 3,4-Dihydroxymandelate <=> S-Adenosyl-L-homocysteine + 3-Methoxy-4-hydroxymandelate (R04887, EC 2.1.1.6). Catalysed by catechol O-methyltransferase: tomt, comtb, 118112368.
3,4-Dihydroxymandelaldehyde <=> 3,4-Dihydroxymandelate. 3,4-Dihydroxymandelaldehyde + NADP+ + H2O <=> 3,4-Dihydroxymandelate + NADPH + H+ (R04883, EC 1.2.1.5). Catalysed by aldehyde dehydrogenase (NAD(P)+): aldh3b4, aldh3b1.
L-Noradrenaline => L-Normetanephrine. S-Adenosyl-L-methionine + L-Noradrenaline <=> S-Adenosyl-L-homocysteine + L-Normetanephrine (R02534, EC 2.1.1.6). Catalysed by catechol O-methyltransferase: tomt, comtb, 118112368.
L-Normetanephrine => 3-Methoxy-4-hydroxyphenylglycolaldehyde. L-Normetanephrine + H2O + Oxygen <=> 3-Methoxy-4-hydroxyphenylglycolaldehyde + Ammonia + Hydrogen peroxide (R04893, EC 1.4.3.4). Catalysed by monoamine oxidase: maoa, si:ch211-127i16.2.
3-Methoxy-4-hydroxyphenylglycolaldehyde => 3-Methoxy-4-hydroxymandelate. 3-Methoxy-4-hydroxyphenylglycolaldehyde + NAD+ + H2O <=> 3-Methoxy-4-hydroxymandelate + NADH + H+ (R04891, EC 1.2.1.5). Catalysed by aldehyde dehydrogenase (NAD(P)+): aldh3b4, aldh3b1.
3-Methoxy-4-hydroxyphenylglycolaldehyde => 3-Methoxy-4-hydroxymandelate. 3-Methoxy-4-hydroxyphenylglycolaldehyde + NADP+ + H2O <=> 3-Methoxy-4-hydroxymandelate + NADPH + H+ (R04892, EC 1.2.1.5). Catalysed by aldehyde dehydrogenase (NAD(P)+): aldh3b4, aldh3b1.
L-Adrenaline => 3,4-Dihydroxymandelaldehyde. L-Adrenaline + H2O + Oxygen <=> 3,4-Dihydroxymandelaldehyde + Methylamine + Hydrogen peroxide (R02919, EC 1.4.3.4). Catalysed by monoamine oxidase: maoa, si:ch211-127i16.2.
L-Adrenaline => L-Metanephrine. S-Adenosyl-L-methionine + L-Adrenaline <=> S-Adenosyl-L-homocysteine + L-Metanephrine (R02920, EC 2.1.1.6). Catalysed by catechol O-methyltransferase: tomt, comtb, 118112368.
L-Metanephrine => 3-Methoxy-4-hydroxyphenylglycolaldehyde. L-Metanephrine + H2O + Oxygen <=> 3-Methoxy-4-hydroxyphenylglycolaldehyde + Hydrogen peroxide + Methylamine (R04894, EC 1.4.3.4). Catalysed by monoamine oxidase: maoa, si:ch211-127i16.2.
3,4-Dihydroxyphenylethyleneglycol <=> 3,4-Dihydroxymandelaldehyde. 3,4-Dihydroxyphenylethyleneglycol + NAD+ <=> 3,4-Dihydroxymandelaldehyde + NADH + H+ (R04880, EC 1.1.1.1). Catalysed by S-(hydroxymethyl)glutathione dehydrogenase / alcohol dehydrogenase: 118115875, 118116977, 118112491, 118112623.
3,4-Dihydroxyphenylethyleneglycol => 3-Methoxy-4-hydroxyphenylethyleneglycol. S-Adenosyl-L-methionine + 3,4-Dihydroxyphenylethyleneglycol <=> S-Adenosyl-L-homocysteine + 3-Methoxy-4-hydroxyphenylethyleneglycol (R04881, EC 2.1.1.6). Catalysed by catechol O-methyltransferase: tomt, comtb, 118112368.

## Compounds on the reference map, across all species
Pyruvate; Succinate; L-Tyrosine; Fumarate; Phenol; Acetoacetate; Succinate semialdehyde; 3,4-Dihydroxy-L-phenylalanine; Tyramine; Hydroquinone; Homogentisate; L-Noradrenaline; 2,5-Dihydroxybenzoate; 4-Hydroxyphenylacetate; L-Adrenaline; 4-Coumarate; Dopaquinone; 4-Maleylacetoacetate; 3,5-Diiodo-L-tyrosine; 4-Fumarylacetoacetate; 3,4-Dihydroxyphenylacetate; 3-(4-Hydroxyphenyl)pyruvate; Maleic acid; L-Dopachrome; Thyroxine; Rosmarinate; Maleylpyruvate; N-Methyltyramine; Triiodothyronine; 3-Fumarylpyruvate; 3-Iodo-L-tyrosine; 2-Oxohept-3-enedioate; 4-Chlorophenylacetate; Dopamine; 4-Hydroxyphenylacetaldehyde; (R)-3-(4-Hydroxyphenyl)lactate; 3,4-Dihydroxyphenylacetaldehyde; 3-(3,4-Dihydroxyphenyl)pyruvate; 5-Carboxy-2-oxohept-3-enedioate; 5,6-Dihydroxyindole-2-carboxylate; 5-Carboxymethyl-2-hydroxymuconate; 3-Amino-3-(4-hydroxyphenyl)propanoate; 2-Hydroxy-5-carboxymethylmuconate semialdehyde; 4-(L-Alanin-3-yl)-2-hydroxy-cis,cis-muconate 6-semialdehyde; 5-(L-Alanin-3-yl)-2-hydroxy-cis,cis-muconate 6-semialdehyde; 4-Hydroxyphenylacetyl-CoA; 2-Hydroxy-3-(4-hydroxyphenyl)propenoate; 3,4-Dihydroxyphenylethyleneglycol; 3,4-Dihydroxymandelaldehyde; 5,6-Dihydroxyindole; Indole-5,6-quinone; 3,4-Dihydroxymandelate; 3-Methoxy-4-hydroxyphenylacetaldehyde; Homovanillate; 3-Methoxy-4-hydroxyphenylglycolaldehyde; 3-Methoxy-4-hydroxymandelate; Gentisate aldehyde; 3-Methoxytyramine; L-Metanephrine; L-Normetanephrine; 3-Hydroxyphenylacetate; 3-Methoxy-4-hydroxyphenylethyleneglycol; 4-Hydroxyphenylacetylglutamic acid; p-Hydroxyphenylacetylglycine; 2-Hydroxyhepta-2,4-dienedioate; 2-Carboxy-2,3-dihydro-5,6-dihydroxyindole; 4-Hydroxyphenylethanol; Salidroside; Stizolobate; Stizolobinate; Hordenine; 2,4-Dihydroxyhept-2-enedioate; 3,4-Dihydroxyphenylpropanoate; Cysteinyldopa; Phaeomelanin; Eumelanin; 5,6-Indolequinone-2-carboxylic acid; (R)-3-(3,4-Dihydroxyphenyl)lactate

## Modules complete in this genome
Thyroid hormone biosynthesis, tyrosine => triiodothyronine/thyroxine (M00043)
Catecholamine biosynthesis, tyrosine => dopamine => noradrenaline => adrenaline (M00042)
Tyrosine degradation, tyrosine => homogentisate (M00044)

## Related pathways
Citrate cycle (TCA cycle); Phenylalanine metabolism; Phenylalanine, tyrosine and tryptophan biosynthesis; Pyruvate metabolism; Butanoate metabolism
